Organism: Musa acuminata
Source: PlantRegMap (part 4 of 7)
Method: promoter scan with the factor's binding motif, no further support

Genes with the motif in their promoter, continued:
GSMUA_Achr4G12880_001, GSMUA_Achr4G12910_001, GSMUA_Achr4G12920_001, GSMUA_Achr4G12940_001, GSMUA_Achr4G12960_001, GSMUA_Achr4G13020_001, GSMUA_Achr4G13080_001, GSMUA_Achr4G13210_001, GSMUA_Achr4G13230_001, GSMUA_Achr4G13350_001, GSMUA_Achr4G13360_001, GSMUA_Achr4G13430_001, GSMUA_Achr4G13560_001, GSMUA_Achr4G13750_001, GSMUA_Achr4G13870_001, GSMUA_Achr4G13890_001, GSMUA_Achr4G13950_001, GSMUA_Achr4G14010_001, GSMUA_Achr4G14070_001, GSMUA_Achr4G14130_001, GSMUA_Achr4G14160_001, GSMUA_Achr4G14170_001, GSMUA_Achr4G14200_001, GSMUA_Achr4G14230_001, GSMUA_Achr4G14240_001,
GSMUA_Achr4G14250_001, GSMUA_Achr4G14260_001, GSMUA_Achr4G14270_001, GSMUA_Achr4G14280_001, GSMUA_Achr4G14350_001, GSMUA_Achr4G14470_001, GSMUA_Achr4G14640_001, GSMUA_Achr4G14700_001, GSMUA_Achr4G14710_001, GSMUA_Achr4G14770_001, GSMUA_Achr4G14780_001, GSMUA_Achr4G14860_001, GSMUA_Achr4G14910_001, GSMUA_Achr4G14940_001, GSMUA_Achr4G14970_001, GSMUA_Achr4G14980_001, GSMUA_Achr4G15070_001, GSMUA_Achr4G15090_001, GSMUA_Achr4G15140_001, GSMUA_Achr4G15200_001, GSMUA_Achr4G15230_001, GSMUA_Achr4G15270_001, GSMUA_Achr4G15280_001, GSMUA_Achr4G15290_001, GSMUA_Achr4G15410_001,
GSMUA_Achr4G15460_001, GSMUA_Achr4G15480_001, GSMUA_Achr4G15580_001, GSMUA_Achr4G15650_001, GSMUA_Achr4G15670_001, GSMUA_Achr4G15680_001, GSMUA_Achr4G15740_001, GSMUA_Achr4G15780_001, GSMUA_Achr4G15850_001, GSMUA_Achr4G15860_001, GSMUA_Achr4G15930_001, GSMUA_Achr4G15950_001, GSMUA_Achr4G15990_001, GSMUA_Achr4G16060_001, GSMUA_Achr4G16140_001, GSMUA_Achr4G16170_001, GSMUA_Achr4G16200_001, GSMUA_Achr4G16330_001, GSMUA_Achr4G16350_001, GSMUA_Achr4G16380_001, GSMUA_Achr4G16420_001, GSMUA_Achr4G16440_001, GSMUA_Achr4G16460_001, GSMUA_Achr4G16540_001, GSMUA_Achr4G16600_001,
GSMUA_Achr4G16610_001, GSMUA_Achr4G16620_001, GSMUA_Achr4G16760_001, GSMUA_Achr4G16790_001, GSMUA_Achr4G16800_001, GSMUA_Achr4G16810_001, GSMUA_Achr4G16860_001, GSMUA_Achr4G16880_001, GSMUA_Achr4G16890_001, GSMUA_Achr4G16960_001, GSMUA_Achr4G16970_001, GSMUA_Achr4G16980_001, GSMUA_Achr4G17000_001, GSMUA_Achr4G17040_001, GSMUA_Achr4G17050_001, GSMUA_Achr4G17120_001, GSMUA_Achr4G17140_001, GSMUA_Achr4G17150_001, GSMUA_Achr4G17190_001, GSMUA_Achr4G17270_001, GSMUA_Achr4G17330_001, GSMUA_Achr4G17400_001, GSMUA_Achr4G17410_001, GSMUA_Achr4G17430_001, GSMUA_Achr4G17490_001,
GSMUA_Achr4G17560_001, GSMUA_Achr4G17630_001, GSMUA_Achr4G17690_001, GSMUA_Achr4G17750_001, GSMUA_Achr4G17900_001, GSMUA_Achr4G17990_001, GSMUA_Achr4G18080_001, GSMUA_Achr4G18090_001, GSMUA_Achr4G18160_001, GSMUA_Achr4G18170_001, GSMUA_Achr4G18310_001, GSMUA_Achr4G18460_001, GSMUA_Achr4G18590_001, GSMUA_Achr4G18640_001, GSMUA_Achr4G18690_001, GSMUA_Achr4G18730_001, GSMUA_Achr4G18750_001, GSMUA_Achr4G18760_001, GSMUA_Achr4G18900_001, GSMUA_Achr4G18910_001, GSMUA_Achr4G18950_001, GSMUA_Achr4G18970_001, GSMUA_Achr4G19060_001, GSMUA_Achr4G19080_001, GSMUA_Achr4G19090_001,
GSMUA_Achr4G19150_001, GSMUA_Achr4G19160_001, GSMUA_Achr4G19170_001, GSMUA_Achr4G19230_001, GSMUA_Achr4G19280_001, GSMUA_Achr4G19320_001, GSMUA_Achr4G19350_001, GSMUA_Achr4G19450_001, GSMUA_Achr4G19550_001, GSMUA_Achr4G19580_001, GSMUA_Achr4G19590_001, GSMUA_Achr4G19600_001, GSMUA_Achr4G19620_001, GSMUA_Achr4G19650_001, GSMUA_Achr4G19670_001, GSMUA_Achr4G19690_001, GSMUA_Achr4G19720_001, GSMUA_Achr4G19740_001, GSMUA_Achr4G19760_001, GSMUA_Achr4G19840_001, GSMUA_Achr4G19870_001, GSMUA_Achr4G19880_001, GSMUA_Achr4G19920_001, GSMUA_Achr4G19940_001, GSMUA_Achr4G19960_001,
GSMUA_Achr4G20000_001, GSMUA_Achr4G20020_001, GSMUA_Achr4G20070_001, GSMUA_Achr4G20080_001, GSMUA_Achr4G20100_001, GSMUA_Achr4G20150_001, GSMUA_Achr4G20210_001, GSMUA_Achr4G20230_001, GSMUA_Achr4G20250_001, GSMUA_Achr4G20260_001, GSMUA_Achr4G20270_001, GSMUA_Achr4G20280_001, GSMUA_Achr4G20300_001, GSMUA_Achr4G20312_001, GSMUA_Achr4G20313_001, GSMUA_Achr4G20320_001, GSMUA_Achr4G20400_001, GSMUA_Achr4G20420_001, GSMUA_Achr4G20450_001, GSMUA_Achr4G20460_001, GSMUA_Achr4G20470_001, GSMUA_Achr4G20480_001, GSMUA_Achr4G20530_001, GSMUA_Achr4G20550_001, GSMUA_Achr4G20580_001,
GSMUA_Achr4G20640_001, GSMUA_Achr4G20750_001, GSMUA_Achr4G20780_001, GSMUA_Achr4G20800_001, GSMUA_Achr4G20830_001, GSMUA_Achr4G20850_001, GSMUA_Achr4G20880_001, GSMUA_Achr4G20890_001, GSMUA_Achr4G20910_001, GSMUA_Achr4G20920_001, GSMUA_Achr4G20960_001, GSMUA_Achr4G20970_001, GSMUA_Achr4G20980_001, GSMUA_Achr4G21000_001, GSMUA_Achr4G21010_001, GSMUA_Achr4G21020_001, GSMUA_Achr4G21070_001, GSMUA_Achr4G21110_001, GSMUA_Achr4G21120_001, GSMUA_Achr4G21130_001, GSMUA_Achr4G21160_001, GSMUA_Achr4G21300_001, GSMUA_Achr4G21450_001, GSMUA_Achr4G21510_001, GSMUA_Achr4G21520_001,
GSMUA_Achr4G21540_001, GSMUA_Achr4G21560_001, GSMUA_Achr4G21630_001, GSMUA_Achr4G21640_001, GSMUA_Achr4G21670_001, GSMUA_Achr4G21820_001, GSMUA_Achr4G21840_001, GSMUA_Achr4G21880_001, GSMUA_Achr4G21900_001, GSMUA_Achr4G21950_001, GSMUA_Achr4G21990_001, GSMUA_Achr4G22070_001, GSMUA_Achr4G22100_001, GSMUA_Achr4G22120_001, GSMUA_Achr4G22180_001, GSMUA_Achr4G22250_001, GSMUA_Achr4G22270_001, GSMUA_Achr4G22360_001, GSMUA_Achr4G22410_001, GSMUA_Achr4G22510_001, GSMUA_Achr4G22520_001, GSMUA_Achr4G22580_001, GSMUA_Achr4G22620_001, GSMUA_Achr4G22710_001, GSMUA_Achr4G22730_001,
GSMUA_Achr4G22750_001, GSMUA_Achr4G22780_001, GSMUA_Achr4G22810_001, GSMUA_Achr4G22830_001, GSMUA_Achr4G22860_001, GSMUA_Achr4G22940_001, GSMUA_Achr4G22950_001, GSMUA_Achr4G22970_001, GSMUA_Achr4G22980_001, GSMUA_Achr4G23010_001, GSMUA_Achr4G23050_001, GSMUA_Achr4G23140_001, GSMUA_Achr4G23180_001, GSMUA_Achr4G23210_001, GSMUA_Achr4G23250_001, GSMUA_Achr4G23310_001, GSMUA_Achr4G23320_001, GSMUA_Achr4G23360_001, GSMUA_Achr4G23400_001, GSMUA_Achr4G23430_001, GSMUA_Achr4G23450_001, GSMUA_Achr4G23460_001, GSMUA_Achr4G23480_001, GSMUA_Achr4G23510_001, GSMUA_Achr4G23520_001,
GSMUA_Achr4G23530_001, GSMUA_Achr4G23580_001, GSMUA_Achr4G23590_001, GSMUA_Achr4G23620_001, GSMUA_Achr4G23640_001, GSMUA_Achr4G23690_001, GSMUA_Achr4G23840_001, GSMUA_Achr4G23890_001, GSMUA_Achr4G23900_001, GSMUA_Achr4G23920_001, GSMUA_Achr4G23950_001, GSMUA_Achr4G24020_001, GSMUA_Achr4G24050_001, GSMUA_Achr4G24060_001, GSMUA_Achr4G24100_001, GSMUA_Achr4G24140_001, GSMUA_Achr4G24150_001, GSMUA_Achr4G24160_001, GSMUA_Achr4G24230_001, GSMUA_Achr4G24250_001, GSMUA_Achr4G24270_001, GSMUA_Achr4G24300_001, GSMUA_Achr4G24310_001, GSMUA_Achr4G24330_001, GSMUA_Achr4G24400_001,
GSMUA_Achr4G24420_001, GSMUA_Achr4G24450_001, GSMUA_Achr4G24480_001, GSMUA_Achr4G24520_001, GSMUA_Achr4G24560_001, GSMUA_Achr4G24610_001, GSMUA_Achr4G24630_001, GSMUA_Achr4G24640_001, GSMUA_Achr4G24670_001, GSMUA_Achr4G24720_001, GSMUA_Achr4G24730_001, GSMUA_Achr4G24780_001, GSMUA_Achr4G24850_001, GSMUA_Achr4G24860_001, GSMUA_Achr4G24890_001, GSMUA_Achr4G24910_001, GSMUA_Achr4G24920_001, GSMUA_Achr4G24940_001, GSMUA_Achr4G24950_001, GSMUA_Achr4G25100_001, GSMUA_Achr4G25120_001, GSMUA_Achr4G25130_001, GSMUA_Achr4G25250_001, GSMUA_Achr4G25280_001, GSMUA_Achr4G25330_001,
GSMUA_Achr4G25390_001, GSMUA_Achr4G25470_001, GSMUA_Achr4G25480_001, GSMUA_Achr4G25530_001, GSMUA_Achr4G25540_001, GSMUA_Achr4G25630_001, GSMUA_Achr4G25640_001, GSMUA_Achr4G25650_001, GSMUA_Achr4G25660_001, GSMUA_Achr4G25690_001, GSMUA_Achr4G25780_001, GSMUA_Achr4G25810_001, GSMUA_Achr4G25910_001, GSMUA_Achr4G26080_001, GSMUA_Achr4G26100_001, GSMUA_Achr4G26170_001, GSMUA_Achr4G26290_001, GSMUA_Achr4G26320_001, GSMUA_Achr4G26340_001, GSMUA_Achr4G26400_001, GSMUA_Achr4G26570_001, GSMUA_Achr4G26580_001, GSMUA_Achr4G26680_001, GSMUA_Achr4G26760_001, GSMUA_Achr4G26840_001,
GSMUA_Achr4G26890_001, GSMUA_Achr4G26980_001, GSMUA_Achr4G27010_001, GSMUA_Achr4G27110_001, GSMUA_Achr4G27130_001, GSMUA_Achr4G27150_001, GSMUA_Achr4G27160_001, GSMUA_Achr4G27170_001, GSMUA_Achr4G27180_001, GSMUA_Achr4G27190_001, GSMUA_Achr4G27210_001, GSMUA_Achr4G27260_001, GSMUA_Achr4G27262_001, GSMUA_Achr4G27310_001, GSMUA_Achr4G27330_001, GSMUA_Achr4G27370_001, GSMUA_Achr4G27480_001, GSMUA_Achr4G27510_001, GSMUA_Achr4G27580_001, GSMUA_Achr4G27590_001, GSMUA_Achr4G27620_001, GSMUA_Achr4G27640_001, GSMUA_Achr4G27650_001, GSMUA_Achr4G27680_001, GSMUA_Achr4G27700_001,
GSMUA_Achr4G27702_001, GSMUA_Achr4G27730_001, GSMUA_Achr4G27760_001, GSMUA_Achr4G27770_001, GSMUA_Achr4G27790_001, GSMUA_Achr4G27800_001, GSMUA_Achr4G27810_001, GSMUA_Achr4G27820_001, GSMUA_Achr4G27850_001, GSMUA_Achr4G27910_001, GSMUA_Achr4G27920_001, GSMUA_Achr4G27930_001, GSMUA_Achr4G27940_001, GSMUA_Achr4G27950_001, GSMUA_Achr4G27970_001, GSMUA_Achr4G27980_001, GSMUA_Achr4G28010_001, GSMUA_Achr4G28020_001, GSMUA_Achr4G28030_001, GSMUA_Achr4G28070_001, GSMUA_Achr4G28080_001, GSMUA_Achr4G28100_001, GSMUA_Achr4G28110_001, GSMUA_Achr4G28150_001, GSMUA_Achr4G28160_001,
GSMUA_Achr4G28170_001, GSMUA_Achr4G28220_001, GSMUA_Achr4G28240_001, GSMUA_Achr4G28310_001, GSMUA_Achr4G28360_001, GSMUA_Achr4G28400_001, GSMUA_Achr4G28410_001, GSMUA_Achr4G28420_001, GSMUA_Achr4G28453_001, GSMUA_Achr4G28490_001, GSMUA_Achr4G28500_001, GSMUA_Achr4G28510_001, GSMUA_Achr4G28520_001, GSMUA_Achr4G28530_001, GSMUA_Achr4G28570_001, GSMUA_Achr4G28670_001, GSMUA_Achr4G28690_001, GSMUA_Achr4G28760_001, GSMUA_Achr4G28870_001, GSMUA_Achr4G28900_001, GSMUA_Achr4G28930_001, GSMUA_Achr4G28940_001, GSMUA_Achr4G28990_001, GSMUA_Achr4G29000_001, GSMUA_Achr4G29100_001,
GSMUA_Achr4G29110_001, GSMUA_Achr4G29140_001, GSMUA_Achr4G29240_001, GSMUA_Achr4G29270_001, GSMUA_Achr4G29290_001, GSMUA_Achr4G29320_001, GSMUA_Achr4G29340_001, GSMUA_Achr4G29370_001, GSMUA_Achr4G29380_001, GSMUA_Achr4G29470_001, GSMUA_Achr4G29480_001, GSMUA_Achr4G29580_001, GSMUA_Achr4G29680_001, GSMUA_Achr4G29690_001, GSMUA_Achr4G29710_001, GSMUA_Achr4G29740_001, GSMUA_Achr4G29870_001, GSMUA_Achr4G29920_001, GSMUA_Achr4G30000_001, GSMUA_Achr4G30030_001, GSMUA_Achr4G30140_001, GSMUA_Achr4G30170_001, GSMUA_Achr4G30210_001, GSMUA_Achr4G30220_001, GSMUA_Achr4G30250_001,
GSMUA_Achr4G30270_001, GSMUA_Achr4G30280_001, GSMUA_Achr4G30380_001, GSMUA_Achr4G30450_001, GSMUA_Achr4G30522_001, GSMUA_Achr4G30523_001, GSMUA_Achr4G30530_001, GSMUA_Achr4G30540_001, GSMUA_Achr4G30600_001, GSMUA_Achr4G30630_001, GSMUA_Achr4G30670_001, GSMUA_Achr4G30720_001, GSMUA_Achr4G30830_001, GSMUA_Achr4G30880_001, GSMUA_Achr4G30890_001, GSMUA_Achr4G31020_001, GSMUA_Achr4G31110_001, GSMUA_Achr4G31160_001, GSMUA_Achr4G31210_001, GSMUA_Achr4G31320_001, GSMUA_Achr4G31330_001, GSMUA_Achr4G31370_001, GSMUA_Achr4G31380_001, GSMUA_Achr4G31500_001, GSMUA_Achr4G31520_001,
GSMUA_Achr4G31660_001, GSMUA_Achr4G31670_001, GSMUA_Achr4G31680_001, GSMUA_Achr4G31900_001, GSMUA_Achr4G31950_001, GSMUA_Achr4G31980_001, GSMUA_Achr4G31990_001, GSMUA_Achr4G32010_001, GSMUA_Achr4G32080_001, GSMUA_Achr4G32122_001, GSMUA_Achr4G32160_001, GSMUA_Achr4G32190_001, GSMUA_Achr4G32230_001, GSMUA_Achr4G32280_001, GSMUA_Achr4G32300_001, GSMUA_Achr4G32320_001, GSMUA_Achr4G32340_001, GSMUA_Achr4G32370_001, GSMUA_Achr4G32460_001, GSMUA_Achr4G32500_001, GSMUA_Achr4G32520_001, GSMUA_Achr4G32590_001, GSMUA_Achr4G32610_001, GSMUA_Achr4G32650_001, GSMUA_Achr4G32680_001,
GSMUA_Achr4G32750_001, GSMUA_Achr4G32760_001, GSMUA_Achr4G32830_001, GSMUA_Achr4G32870_001, GSMUA_Achr4G32880_001, GSMUA_Achr4G32890_001, GSMUA_Achr4G32900_001, GSMUA_Achr4G32960_001, GSMUA_Achr4G32990_001, GSMUA_Achr4G33010_001, GSMUA_Achr4G33030_001, GSMUA_Achr4G33120_001, GSMUA_Achr4G33140_001, GSMUA_Achr4G33150_001, GSMUA_Achr4G33180_001, GSMUA_Achr4G33200_001, GSMUA_Achr4G33210_001, GSMUA_Achr4G33230_001, GSMUA_Achr4G33320_001, GSMUA_Achr4G33380_001, GSMUA_Achr4G33390_001, GSMUA_Achr4G33400_001, GSMUA_Achr4G33420_001, GSMUA_Achr4G33430_001, GSMUA_Achr4G33440_001,
GSMUA_Achr4G33560_001, GSMUA_Achr4G33620_001, GSMUA_Achr4G33650_001, GSMUA_Achr4G33670_001, GSMUA_Achr5G00010_001, GSMUA_Achr5G00080_001, GSMUA_Achr5G00180_001, GSMUA_Achr5G00260_001, GSMUA_Achr5G00540_001, GSMUA_Achr5G00610_001, GSMUA_Achr5G00620_001, GSMUA_Achr5G00640_001, GSMUA_Achr5G00650_001, GSMUA_Achr5G00670_001, GSMUA_Achr5G00680_001, GSMUA_Achr5G00720_001, GSMUA_Achr5G00840_001, GSMUA_Achr5G00900_001, GSMUA_Achr5G00950_001, GSMUA_Achr5G00960_001, GSMUA_Achr5G00970_001, GSMUA_Achr5G01010_001, GSMUA_Achr5G01040_001, GSMUA_Achr5G01050_001, GSMUA_Achr5G01060_001,
GSMUA_Achr5G01090_001, GSMUA_Achr5G01100_001, GSMUA_Achr5G01190_001, GSMUA_Achr5G01200_001, GSMUA_Achr5G01210_001, GSMUA_Achr5G01240_001, GSMUA_Achr5G01300_001, GSMUA_Achr5G01450_001, GSMUA_Achr5G01470_001, GSMUA_Achr5G01490_001, GSMUA_Achr5G01630_001, GSMUA_Achr5G01660_001, GSMUA_Achr5G01670_001, GSMUA_Achr5G01700_001, GSMUA_Achr5G01720_001, GSMUA_Achr5G01730_001, GSMUA_Achr5G01770_001, GSMUA_Achr5G01820_001, GSMUA_Achr5G01850_001, GSMUA_Achr5G01890_001, GSMUA_Achr5G01920_001, GSMUA_Achr5G02060_001, GSMUA_Achr5G02130_001, GSMUA_Achr5G02190_001, GSMUA_Achr5G02200_001,
GSMUA_Achr5G02220_001, GSMUA_Achr5G02290_001, GSMUA_Achr5G02370_001, GSMUA_Achr5G02400_001, GSMUA_Achr5G02420_001, GSMUA_Achr5G02470_001, GSMUA_Achr5G02490_001, GSMUA_Achr5G02520_001, GSMUA_Achr5G02540_001, GSMUA_Achr5G02570_001, GSMUA_Achr5G02610_001, GSMUA_Achr5G02670_001, GSMUA_Achr5G02690_001, GSMUA_Achr5G02700_001, GSMUA_Achr5G02720_001, GSMUA_Achr5G02760_001, GSMUA_Achr5G02790_001, GSMUA_Achr5G02830_001, GSMUA_Achr5G02910_001, GSMUA_Achr5G03060_001, GSMUA_Achr5G03070_001, GSMUA_Achr5G03090_001, GSMUA_Achr5G03100_001, GSMUA_Achr5G03210_001, GSMUA_Achr5G03230_001,
GSMUA_Achr5G03250_001, GSMUA_Achr5G03300_001, GSMUA_Achr5G03390_001, GSMUA_Achr5G03450_001, GSMUA_Achr5G03490_001, GSMUA_Achr5G03500_001, GSMUA_Achr5G03640_001, GSMUA_Achr5G03710_001, GSMUA_Achr5G03760_001, GSMUA_Achr5G03770_001, GSMUA_Achr5G03850_001, GSMUA_Achr5G03880_001, GSMUA_Achr5G03930_001, GSMUA_Achr5G03990_001, GSMUA_Achr5G04000_001, GSMUA_Achr5G04020_001, GSMUA_Achr5G04170_001, GSMUA_Achr5G04310_001, GSMUA_Achr5G04320_001, GSMUA_Achr5G04480_001, GSMUA_Achr5G04500_001, GSMUA_Achr5G04520_001, GSMUA_Achr5G04530_001, GSMUA_Achr5G04550_001, GSMUA_Achr5G04580_001,
GSMUA_Achr5G04610_001, GSMUA_Achr5G04620_001, GSMUA_Achr5G04680_001, GSMUA_Achr5G04720_001, GSMUA_Achr5G04760_001, GSMUA_Achr5G04770_001, GSMUA_Achr5G04790_001, GSMUA_Achr5G04810_001, GSMUA_Achr5G04850_001, GSMUA_Achr5G04910_001, GSMUA_Achr5G04920_001, GSMUA_Achr5G04960_001, GSMUA_Achr5G04970_001, GSMUA_Achr5G05000_001, GSMUA_Achr5G05030_001, GSMUA_Achr5G05040_001, GSMUA_Achr5G05050_001, GSMUA_Achr5G05120_001, GSMUA_Achr5G05130_001, GSMUA_Achr5G05140_001, GSMUA_Achr5G05160_001, GSMUA_Achr5G05180_001, GSMUA_Achr5G05190_001, GSMUA_Achr5G05200_001, GSMUA_Achr5G05210_001,
GSMUA_Achr5G05220_001, GSMUA_Achr5G05230_001, GSMUA_Achr5G05260_001, GSMUA_Achr5G05340_001, GSMUA_Achr5G05440_001, GSMUA_Achr5G05490_001, GSMUA_Achr5G05520_001, GSMUA_Achr5G05580_001, GSMUA_Achr5G05620_001, GSMUA_Achr5G05680_001, GSMUA_Achr5G05710_001, GSMUA_Achr5G05730_001, GSMUA_Achr5G05750_001, GSMUA_Achr5G05840_001, GSMUA_Achr5G05850_001, GSMUA_Achr5G05990_001, GSMUA_Achr5G06010_001, GSMUA_Achr5G06020_001, GSMUA_Achr5G06030_001, GSMUA_Achr5G06090_001, GSMUA_Achr5G06100_001, GSMUA_Achr5G06110_001, GSMUA_Achr5G06130_001, GSMUA_Achr5G06250_001, GSMUA_Achr5G06260_001,
GSMUA_Achr5G06270_001, GSMUA_Achr5G06340_001, GSMUA_Achr5G06440_001, GSMUA_Achr5G06460_001, GSMUA_Achr5G06470_001, GSMUA_Achr5G06480_001, GSMUA_Achr5G06520_001, GSMUA_Achr5G06530_001, GSMUA_Achr5G06560_001, GSMUA_Achr5G06570_001, GSMUA_Achr5G06590_001, GSMUA_Achr5G06630_001, GSMUA_Achr5G06640_001, GSMUA_Achr5G06720_001, GSMUA_Achr5G06800_001, GSMUA_Achr5G06820_001, GSMUA_Achr5G06830_001, GSMUA_Achr5G06850_001, GSMUA_Achr5G06880_001, GSMUA_Achr5G06970_001, GSMUA_Achr5G07060_001, GSMUA_Achr5G07090_001, GSMUA_Achr5G07110_001, GSMUA_Achr5G07140_001, GSMUA_Achr5G07190_001,
GSMUA_Achr5G07210_001, GSMUA_Achr5G07220_001, GSMUA_Achr5G07320_001, GSMUA_Achr5G07380_001, GSMUA_Achr5G07390_001, GSMUA_Achr5G07420_001, GSMUA_Achr5G07440_001, GSMUA_Achr5G07490_001, GSMUA_Achr5G07520_001, GSMUA_Achr5G07530_001, GSMUA_Achr5G07550_001, GSMUA_Achr5G07590_001, GSMUA_Achr5G07660_001, GSMUA_Achr5G07750_001, GSMUA_Achr5G07790_001, GSMUA_Achr5G07910_001, GSMUA_Achr5G07940_001, GSMUA_Achr5G07960_001, GSMUA_Achr5G08040_001, GSMUA_Achr5G08060_001, GSMUA_Achr5G08080_001, GSMUA_Achr5G08110_001, GSMUA_Achr5G08160_001, GSMUA_Achr5G08170_001, GSMUA_Achr5G08220_001,
GSMUA_Achr5G08230_001, GSMUA_Achr5G08390_001, GSMUA_Achr5G08410_001, GSMUA_Achr5G08480_001, GSMUA_Achr5G08500_001, GSMUA_Achr5G08540_001, GSMUA_Achr5G08600_001, GSMUA_Achr5G08620_001, GSMUA_Achr5G08660_001, GSMUA_Achr5G08670_001, GSMUA_Achr5G08720_001, GSMUA_Achr5G08730_001, GSMUA_Achr5G08800_001, GSMUA_Achr5G08810_001, GSMUA_Achr5G08870_001, GSMUA_Achr5G08920_001, GSMUA_Achr5G08930_001, GSMUA_Achr5G08970_001, GSMUA_Achr5G09020_001, GSMUA_Achr5G09030_001, GSMUA_Achr5G09050_001, GSMUA_Achr5G09070_001, GSMUA_Achr5G09120_001, GSMUA_Achr5G09130_001, GSMUA_Achr5G09140_001,
GSMUA_Achr5G09200_001, GSMUA_Achr5G09270_001, GSMUA_Achr5G09300_001, GSMUA_Achr5G09330_001, GSMUA_Achr5G09340_001, GSMUA_Achr5G09390_001, GSMUA_Achr5G09430_001, GSMUA_Achr5G09440_001, GSMUA_Achr5G09460_001, GSMUA_Achr5G09470_001, GSMUA_Achr5G09540_001, GSMUA_Achr5G09550_001, GSMUA_Achr5G09710_001, GSMUA_Achr5G09770_001, GSMUA_Achr5G09950_001, GSMUA_Achr5G10000_001, GSMUA_Achr5G10020_001, GSMUA_Achr5G10050_001, GSMUA_Achr5G10060_001, GSMUA_Achr5G10090_001, GSMUA_Achr5G10120_001, GSMUA_Achr5G10170_001, GSMUA_Achr5G10260_001, GSMUA_Achr5G10280_001, GSMUA_Achr5G10300_001,
GSMUA_Achr5G10330_001, GSMUA_Achr5G10362_001, GSMUA_Achr5G10430_001, GSMUA_Achr5G10450_001, GSMUA_Achr5G10460_001, GSMUA_Achr5G10510_001, GSMUA_Achr5G10540_001, GSMUA_Achr5G10580_001, GSMUA_Achr5G10640_001, GSMUA_Achr5G10650_001, GSMUA_Achr5G10800_001, GSMUA_Achr5G10840_001, GSMUA_Achr5G11000_001, GSMUA_Achr5G11080_001, GSMUA_Achr5G11120_001, GSMUA_Achr5G11230_001, GSMUA_Achr5G11300_001, GSMUA_Achr5G11330_001, GSMUA_Achr5G11380_001, GSMUA_Achr5G11410_001, GSMUA_Achr5G11440_001, GSMUA_Achr5G11450_001, GSMUA_Achr5G11470_001, GSMUA_Achr5G11530_001, GSMUA_Achr5G11540_001,
GSMUA_Achr5G11560_001, GSMUA_Achr5G11562_001, GSMUA_Achr5G11572_001, GSMUA_Achr5G11600_001, GSMUA_Achr5G11610_001, GSMUA_Achr5G11720_001, GSMUA_Achr5G11880_001, GSMUA_Achr5G11890_001, GSMUA_Achr5G11900_001, GSMUA_Achr5G11910_001, GSMUA_Achr5G11940_001, GSMUA_Achr5G12050_001, GSMUA_Achr5G12160_001, GSMUA_Achr5G12190_001, GSMUA_Achr5G12210_001, GSMUA_Achr5G12240_001, GSMUA_Achr5G12250_001, GSMUA_Achr5G12280_001, GSMUA_Achr5G12410_001, GSMUA_Achr5G12420_001, GSMUA_Achr5G12430_001, GSMUA_Achr5G12440_001, GSMUA_Achr5G12450_001, GSMUA_Achr5G12460_001, GSMUA_Achr5G12520_001,
GSMUA_Achr5G12530_001, GSMUA_Achr5G12540_001, GSMUA_Achr5G12550_001, GSMUA_Achr5G12600_001, GSMUA_Achr5G12730_001, GSMUA_Achr5G12740_001, GSMUA_Achr5G12800_001, GSMUA_Achr5G12810_001, GSMUA_Achr5G12840_001, GSMUA_Achr5G12870_001, GSMUA_Achr5G12950_001, GSMUA_Achr5G12990_001, GSMUA_Achr5G13200_001, GSMUA_Achr5G13230_001, GSMUA_Achr5G13260_001, GSMUA_Achr5G13310_001, GSMUA_Achr5G13340_001, GSMUA_Achr5G13360_001, GSMUA_Achr5G13390_001, GSMUA_Achr5G13460_001, GSMUA_Achr5G13500_001, GSMUA_Achr5G13550_001, GSMUA_Achr5G13580_001, GSMUA_Achr5G13620_001, GSMUA_Achr5G13640_001,
GSMUA_Achr5G13690_001, GSMUA_Achr5G13730_001, GSMUA_Achr5G13750_001, GSMUA_Achr5G13770_001, GSMUA_Achr5G13850_001, GSMUA_Achr5G13950_001, GSMUA_Achr5G13960_001, GSMUA_Achr5G13980_001, GSMUA_Achr5G14010_001, GSMUA_Achr5G14040_001, GSMUA_Achr5G14050_001, GSMUA_Achr5G14060_001, GSMUA_Achr5G14080_001, GSMUA_Achr5G14160_001, GSMUA_Achr5G14240_001, GSMUA_Achr5G14310_001, GSMUA_Achr5G14320_001, GSMUA_Achr5G14340_001, GSMUA_Achr5G14410_001, GSMUA_Achr5G14500_001, GSMUA_Achr5G14550_001, GSMUA_Achr5G14570_001, GSMUA_Achr5G14660_001, GSMUA_Achr5G14690_001, GSMUA_Achr5G14770_001,
GSMUA_Achr5G14790_001, GSMUA_Achr5G14810_001, GSMUA_Achr5G14840_001, GSMUA_Achr5G14870_001, GSMUA_Achr5G14900_001, GSMUA_Achr5G14930_001, GSMUA_Achr5G14940_001, GSMUA_Achr5G14980_001, GSMUA_Achr5G15290_001, GSMUA_Achr5G15330_001, GSMUA_Achr5G15360_001, GSMUA_Achr5G15440_001, GSMUA_Achr5G15460_001, GSMUA_Achr5G15470_001, GSMUA_Achr5G15510_001, GSMUA_Achr5G15562_001, GSMUA_Achr5G15570_001, GSMUA_Achr5G15680_001, GSMUA_Achr5G15710_001, GSMUA_Achr5G15722_001, GSMUA_Achr5G15860_001, GSMUA_Achr5G15880_001, GSMUA_Achr5G15910_001, GSMUA_Achr5G15960_001, GSMUA_Achr5G15970_001,
GSMUA_Achr5G16010_001, GSMUA_Achr5G16020_001, GSMUA_Achr5G16030_001, GSMUA_Achr5G16040_001, GSMUA_Achr5G16060_001, GSMUA_Achr5G16140_001, GSMUA_Achr5G16150_001, GSMUA_Achr5G16270_001, GSMUA_Achr5G16340_001, GSMUA_Achr5G16370_001, GSMUA_Achr5G16410_001, GSMUA_Achr5G16450_001, GSMUA_Achr5G16470_001, GSMUA_Achr5G16520_001, GSMUA_Achr5G16550_001, GSMUA_Achr5G16570_001, GSMUA_Achr5G16600_001, GSMUA_Achr5G16610_001, GSMUA_Achr5G16750_001, GSMUA_Achr5G16800_001, GSMUA_Achr5G16900_001, GSMUA_Achr5G16970_001, GSMUA_Achr5G17020_001, GSMUA_Achr5G17070_001, GSMUA_Achr5G17100_001,
GSMUA_Achr5G17190_001, GSMUA_Achr5G17300_001, GSMUA_Achr5G17350_001, GSMUA_Achr5G17390_001, GSMUA_Achr5G17440_001, GSMUA_Achr5G17450_001, GSMUA_Achr5G17520_001, GSMUA_Achr5G17760_001, GSMUA_Achr5G17830_001, GSMUA_Achr5G17890_001, GSMUA_Achr5G17980_001, GSMUA_Achr5G18030_001, GSMUA_Achr5G18060_001, GSMUA_Achr5G18200_001, GSMUA_Achr5G18290_001, GSMUA_Achr5G18330_001, GSMUA_Achr5G18370_001, GSMUA_Achr5G18410_001, GSMUA_Achr5G18450_001, GSMUA_Achr5G18500_001, GSMUA_Achr5G18530_001, GSMUA_Achr5G18640_001, GSMUA_Achr5G18660_001, GSMUA_Achr5G18670_001, GSMUA_Achr5G18700_001,
GSMUA_Achr5G18720_001, GSMUA_Achr5G18740_001, GSMUA_Achr5G18760_001, GSMUA_Achr5G18770_001, GSMUA_Achr5G18790_001, GSMUA_Achr5G18800_001, GSMUA_Achr5G18810_001, GSMUA_Achr5G18830_001, GSMUA_Achr5G18850_001, GSMUA_Achr5G18910_001, GSMUA_Achr5G18960_001, GSMUA_Achr5G19000_001, GSMUA_Achr5G19040_001, GSMUA_Achr5G19070_001, GSMUA_Achr5G19220_001, GSMUA_Achr5G19350_001, GSMUA_Achr5G19380_001, GSMUA_Achr5G19400_001, GSMUA_Achr5G19440_001, GSMUA_Achr5G19450_001, GSMUA_Achr5G19580_001, GSMUA_Achr5G19600_001, GSMUA_Achr5G19660_001, GSMUA_Achr5G19740_001, GSMUA_Achr5G19760_001,
GSMUA_Achr5G19870_001, GSMUA_Achr5G19880_001, GSMUA_Achr5G19890_001, GSMUA_Achr5G20050_001, GSMUA_Achr5G20060_001, GSMUA_Achr5G20080_001, GSMUA_Achr5G20090_001, GSMUA_Achr5G20130_001, GSMUA_Achr5G20170_001, GSMUA_Achr5G20220_001, GSMUA_Achr5G20230_001, GSMUA_Achr5G20260_001, GSMUA_Achr5G20330_001, GSMUA_Achr5G20380_001, GSMUA_Achr5G20390_001, GSMUA_Achr5G20480_001, GSMUA_Achr5G20510_001, GSMUA_Achr5G20520_001, GSMUA_Achr5G20540_001, GSMUA_Achr5G20640_001, GSMUA_Achr5G20650_001, GSMUA_Achr5G20710_001, GSMUA_Achr5G20720_001, GSMUA_Achr5G20770_001, GSMUA_Achr5G20790_001,
GSMUA_Achr5G20800_001, GSMUA_Achr5G20830_001, GSMUA_Achr5G20900_001, GSMUA_Achr5G20910_001, GSMUA_Achr5G20940_001, GSMUA_Achr5G20980_001, GSMUA_Achr5G21000_001, GSMUA_Achr5G21020_001, GSMUA_Achr5G21030_001, GSMUA_Achr5G21080_001, GSMUA_Achr5G21120_001, GSMUA_Achr5G21270_001, GSMUA_Achr5G21280_001, GSMUA_Achr5G21310_001, GSMUA_Achr5G21410_001, GSMUA_Achr5G21600_001, GSMUA_Achr5G21610_001, GSMUA_Achr5G21660_001, GSMUA_Achr5G21670_001, GSMUA_Achr5G21680_001, GSMUA_Achr5G21700_001, GSMUA_Achr5G21730_001, GSMUA_Achr5G21780_001, GSMUA_Achr5G21850_001, GSMUA_Achr5G21900_001,
GSMUA_Achr5G21930_001, GSMUA_Achr5G21970_001, GSMUA_Achr5G21980_001, GSMUA_Achr5G22000_001, GSMUA_Achr5G22080_001, GSMUA_Achr5G22180_001, GSMUA_Achr5G22210_001, GSMUA_Achr5G22250_001, GSMUA_Achr5G22340_001, GSMUA_Achr5G22380_001, GSMUA_Achr5G22390_001, GSMUA_Achr5G22420_001, GSMUA_Achr5G22470_001, GSMUA_Achr5G22560_001, GSMUA_Achr5G22610_001, GSMUA_Achr5G22670_001, GSMUA_Achr5G22690_001, GSMUA_Achr5G22710_001, GSMUA_Achr5G22770_001, GSMUA_Achr5G22830_001, GSMUA_Achr5G22860_001, GSMUA_Achr5G22950_001, GSMUA_Achr5G22990_001, GSMUA_Achr5G23000_001, GSMUA_Achr5G23010_001,
GSMUA_Achr5G23030_001, GSMUA_Achr5G23050_001, GSMUA_Achr5G23080_001, GSMUA_Achr5G23130_001, GSMUA_Achr5G23180_001, GSMUA_Achr5G23230_001, GSMUA_Achr5G23250_001, GSMUA_Achr5G23260_001, GSMUA_Achr5G23270_001, GSMUA_Achr5G23390_001, GSMUA_Achr5G23400_001, GSMUA_Achr5G23410_001, GSMUA_Achr5G23440_001, GSMUA_Achr5G23470_001, GSMUA_Achr5G23480_001, GSMUA_Achr5G23550_001, GSMUA_Achr5G23640_001, GSMUA_Achr5G23780_001, GSMUA_Achr5G23790_001, GSMUA_Achr5G23890_001, GSMUA_Achr5G23910_001, GSMUA_Achr5G23980_001, GSMUA_Achr5G24000_001, GSMUA_Achr5G24090_001, GSMUA_Achr5G24170_001,
GSMUA_Achr5G24270_001, GSMUA_Achr5G24310_001, GSMUA_Achr5G24350_001, GSMUA_Achr5G24470_001, GSMUA_Achr5G24590_001, GSMUA_Achr5G24610_001, GSMUA_Achr5G24620_001, GSMUA_Achr5G24640_001, GSMUA_Achr5G24650_001, GSMUA_Achr5G24680_001, GSMUA_Achr5G24720_001, GSMUA_Achr5G24860_001, GSMUA_Achr5G24890_001, GSMUA_Achr5G24930_001, GSMUA_Achr5G24950_001, GSMUA_Achr5G24980_001, GSMUA_Achr5G25030_001, GSMUA_Achr5G25080_001, GSMUA_Achr5G25110_001, GSMUA_Achr5G25120_001, GSMUA_Achr5G25140_001, GSMUA_Achr5G25240_001, GSMUA_Achr5G25290_001, GSMUA_Achr5G25300_001, GSMUA_Achr5G25320_001,
GSMUA_Achr5G25330_001, GSMUA_Achr5G25380_001, GSMUA_Achr5G25400_001, GSMUA_Achr5G25490_001, GSMUA_Achr5G25520_001, GSMUA_Achr5G25570_001, GSMUA_Achr5G25580_001, GSMUA_Achr5G25670_001, GSMUA_Achr5G25700_001, GSMUA_Achr5G25740_001, GSMUA_Achr5G25870_001, GSMUA_Achr5G25890_001, GSMUA_Achr5G25892_001, GSMUA_Achr5G25910_001, GSMUA_Achr5G25920_001, GSMUA_Achr5G25960_001, GSMUA_Achr5G26030_001, GSMUA_Achr5G26050_001, GSMUA_Achr5G26060_001, GSMUA_Achr5G26090_001, GSMUA_Achr5G26100_001, GSMUA_Achr5G26190_001, GSMUA_Achr5G26210_001, GSMUA_Achr5G26300_001, GSMUA_Achr5G26322_001,
GSMUA_Achr5G26330_001, GSMUA_Achr5G26370_001, GSMUA_Achr5G26380_001, GSMUA_Achr5G26480_001, GSMUA_Achr5G26600_001, GSMUA_Achr5G26810_001, GSMUA_Achr5G26850_001, GSMUA_Achr5G26910_001, GSMUA_Achr5G26920_001, GSMUA_Achr5G26930_001, GSMUA_Achr5G26940_001, GSMUA_Achr5G26950_001, GSMUA_Achr5G27020_001, GSMUA_Achr5G27040_001, GSMUA_Achr5G27130_001, GSMUA_Achr5G27150_001, GSMUA_Achr5G27180_001, GSMUA_Achr5G27250_001, GSMUA_Achr5G27320_001, GSMUA_Achr5G27340_001, GSMUA_Achr5G27370_001, GSMUA_Achr5G27400_001, GSMUA_Achr5G27490_001, GSMUA_Achr5G27500_001, GSMUA_Achr5G27510_001,
GSMUA_Achr5G27580_001, GSMUA_Achr5G27600_001, GSMUA_Achr5G27640_001, GSMUA_Achr5G27750_001, GSMUA_Achr5G27770_001, GSMUA_Achr5G27810_001, GSMUA_Achr5G27920_001, GSMUA_Achr5G27930_001, GSMUA_Achr5G27950_001, GSMUA_Achr5G27960_001, GSMUA_Achr5G28020_001, GSMUA_Achr5G28070_001, GSMUA_Achr5G28140_001, GSMUA_Achr5G28160_001, GSMUA_Achr5G28190_001, GSMUA_Achr5G28230_001, GSMUA_Achr5G28290_001, GSMUA_Achr5G28300_001, GSMUA_Achr5G28340_001, GSMUA_Achr5G28350_001, GSMUA_Achr5G28380_001, GSMUA_Achr5G28440_001, GSMUA_Achr5G28450_001, GSMUA_Achr5G28540_001, GSMUA_Achr5G28550_001,
GSMUA_Achr5G28630_001, GSMUA_Achr5G28640_001, GSMUA_Achr5G28660_001, GSMUA_Achr5G28670_001, GSMUA_Achr5G28690_001, GSMUA_Achr5G28730_001, GSMUA_Achr5G28780_001, GSMUA_Achr5G28810_001, GSMUA_Achr5G28820_001, GSMUA_Achr5G28860_001, GSMUA_Achr5G28870_001, GSMUA_Achr5G28930_001, GSMUA_Achr5G28970_001, GSMUA_Achr5G28980_001, GSMUA_Achr5G28990_001, GSMUA_Achr5G29000_001, GSMUA_Achr5G29010_001, GSMUA_Achr5G29030_001, GSMUA_Achr5G29040_001, GSMUA_Achr5G29310_001, GSMUA_Achr5G29320_001, GSMUA_Achr5G29340_001, GSMUA_Achr5G29360_001, GSMUA_Achr5G29380_001, GSMUA_Achr5G29410_001,
GSMUA_Achr5G29450_001, GSMUA_Achr5G29490_001, GSMUA_Achr5G29540_001, GSMUA_Achr5G29550_001, GSMUA_Achr5G29580_001, GSMUA_Achr5G29610_001, GSMUA_Achr5G29620_001, GSMUA_Achr5G29650_001, GSMUA_Achr5G29730_001, GSMUA_Achr6G00060_001, GSMUA_Achr6G00100_001, GSMUA_Achr6G00150_001, GSMUA_Achr6G00170_001, GSMUA_Achr6G00200_001, GSMUA_Achr6G00250_001, GSMUA_Achr6G00350_001, GSMUA_Achr6G00410_001, GSMUA_Achr6G00420_001, GSMUA_Achr6G00470_001, GSMUA_Achr6G00480_001, GSMUA_Achr6G00500_001, GSMUA_Achr6G00510_001, GSMUA_Achr6G00540_001, GSMUA_Achr6G00650_001, GSMUA_Achr6G00690_001,
GSMUA_Achr6G00850_001, GSMUA_Achr6G00860_001, GSMUA_Achr6G00900_001, GSMUA_Achr6G00910_001, GSMUA_Achr6G00950_001, GSMUA_Achr6G00960_001, GSMUA_Achr6G00970_001, GSMUA_Achr6G00990_001, GSMUA_Achr6G01030_001, GSMUA_Achr6G01070_001, GSMUA_Achr6G01100_001, GSMUA_Achr6G01110_001, GSMUA_Achr6G01130_001, GSMUA_Achr6G01150_001, GSMUA_Achr6G01170_001, GSMUA_Achr6G01190_001, GSMUA_Achr6G01200_001, GSMUA_Achr6G01220_001, GSMUA_Achr6G01230_001, GSMUA_Achr6G01250_001, GSMUA_Achr6G01260_001, GSMUA_Achr6G01270_001, GSMUA_Achr6G01280_001, GSMUA_Achr6G01290_001, GSMUA_Achr6G01300_001,
GSMUA_Achr6G01310_001, GSMUA_Achr6G01330_001, GSMUA_Achr6G01400_001, GSMUA_Achr6G01420_001, GSMUA_Achr6G01440_001, GSMUA_Achr6G01450_001, GSMUA_Achr6G01460_001, GSMUA_Achr6G01490_001, GSMUA_Achr6G01560_001, GSMUA_Achr6G01570_001, GSMUA_Achr6G01580_001, GSMUA_Achr6G01630_001, GSMUA_Achr6G01640_001, GSMUA_Achr6G01650_001, GSMUA_Achr6G01670_001, GSMUA_Achr6G01720_001, GSMUA_Achr6G01740_001, GSMUA_Achr6G01780_001, GSMUA_Achr6G01790_001, GSMUA_Achr6G01820_001, GSMUA_Achr6G01860_001, GSMUA_Achr6G01890_001, GSMUA_Achr6G01930_001, GSMUA_Achr6G01960_001, GSMUA_Achr6G01980_001,
GSMUA_Achr6G02090_001, GSMUA_Achr6G02100_001, GSMUA_Achr6G02140_001, GSMUA_Achr6G02160_001, GSMUA_Achr6G02190_001, GSMUA_Achr6G02240_001, GSMUA_Achr6G02270_001, GSMUA_Achr6G02300_001, GSMUA_Achr6G02310_001, GSMUA_Achr6G02340_001, GSMUA_Achr6G02370_001, GSMUA_Achr6G02470_001, GSMUA_Achr6G02550_001, GSMUA_Achr6G02580_001, GSMUA_Achr6G02670_001, GSMUA_Achr6G02760_001, GSMUA_Achr6G02840_001, GSMUA_Achr6G02880_001, GSMUA_Achr6G02890_001, GSMUA_Achr6G02920_001, GSMUA_Achr6G02980_001, GSMUA_Achr6G02990_001, GSMUA_Achr6G03040_001, GSMUA_Achr6G03080_001, GSMUA_Achr6G03140_001

Regulon: GSMUA_Achr6G32030_001 targets
